Organism: Dolosigranulum pigrum KPL3911, genome GCF_017655965.1 (Bacilli); 1 of 6 orthologous groups of one pathway present.

- SuhB, Archaeal fructose-1,6-bisphosphatase (COG0483; EC 3.1.3.11): FE337_RS06250 (WP_208966246.1, 258 aa)
  beta-D-fructose 1,6-bisphosphate + H2O = beta-D-fructose 6-phosphate + phosphate
Not found in this genome: PpsA (COG0574), PckA (COG1866), PckG (COG1274), Fbp (COG0158), FbpC (COG3855)

Pathway or system: Gluconeogenesis.
